Protein lipoylation via endogenous pathway in Acinetobacter tandoii DSM 14970 = CIP 107469

Class: Protein modification. Proteins placed by automatic annotation (unreviewed entries).

Sub-pathway: protein N(6)-(lipoyl)lysine from octanoyl-[acyl-carrier-protein]
Step 1 of 2: lipoyl(octanoyl) transferase (EC 2.3.1.181). Genes: lipB (I593_00641, R9B915)
  octanoyl-[ACP] + L-lysyl-[protein] = N(6)-octanoyl-L-lysyl-[protein] + holo-[ACP] + H(+) [RHEA:17665]
Step 2 of 2: lipoyl synthase (EC 2.8.1.8). Genes: lipA (I593_02919, R9ASU9), lipA (I593_02346, R9AW49)
  [[Fe-S] cluster scaffold protein carrying a second [4Fe-4S](2+) cluster] + N(6)-octanoyl-L-lysyl-[protein] + 2 oxidized [2Fe-2S]-[ferredoxin] + 2 S-adenosyl-L-methionine + 4 H(+) = [[Fe-S] cluster scaffold protein] + N(6)-[(R)-dihydrolipoyl]-L-lysyl-[protein] + 4 Fe(3+) + 2 hydrogen sulfide + 2 5'-deoxyadenosine + 2 L-methionine + 2 reduced [2Fe-2S]-[ferredoxin] [RHEA:16585]
